MapMan bin: RNA processing > RNA homeostasis > Exon Junction complex (EJC) > peripheral components > component SRm160
Species: Glycine max
Database: MapMan bin assignment (MapMan store resource 533)
Identifier: 16.4.5.2.2
Parent bin: RNA processing > RNA homeostasis > Exon Junction complex (EJC) > peripheral components

Genes assigned to this bin (2):
- LOC100810238 (serine/arginine repetitive matrix protein 1)
- LOC100790051 (serine/arginine repetitive matrix protein 1)
